Carbohydrate-active enzymes of one genome, by CAZy family (locus or protein name [GenBank protein]).
Glycoside Hydrolases (GH) in 35 proteins; GlycosylTransferases (GT) in 71 proteins; Carbohydrate Esterases (CE) in 4 proteins; Auxiliary Activitys (AA) in 3 proteins; Carbohydrate-Binding Modules (CBM) in 12 proteins

GH2 (1): DM82_37 [AIO68081.1]
GH3 (3): DM82_2044 [AIO68113.1]; DM82_5870 [AIO69061.1]; DM82_926 [AIO65375.1]
GH8 (1): DM82_5711 [AIO70016.1]
GH15 (1): DM82_532 [AIO65838.1]
GH15+CBM20 (1): DM82_3805 (Ga1) [AIO70654.1]
GH18+CBM5+CBM5 (1): DM82_1292 [AIO66990.1]
GH20 (1): DM82_3714 (ChB) [AIO68324.1]
GH20+CBM13 (1): DM82_365 [AIO67524.1]
GH23 (3): DM82_2263 [AIO65882.1]; DM82_3457 [AIO65752.1]; DM82_5401 [AIO70935.1]
GH23+CBM50+CBM50 (1): DM82_787 [AIO67032.1]
GH24 (1): DM82_1156 [AIO66566.1]
GH27+CBM51 (1): DM82_376 (fragment) [AIO65421.1]
GH32 (1): DM82_4646 [AIO70857.1]
GH37 (1): DM82_4753 [AIO68973.1]
GH39 (2): DM82_6271 [AIO69004.1]; DM82_985 [AIO68019.1]
GH65 (2): DM82_368 [AIO67566.1]; DM82_924 (fragment) [AIO67560.1]
GH68 (1): DM82_4647 (LsdA) [AIO69098.1]
GH73 (2): DM82_3868 [AIO70893.1]; DM82_3489 (FlgJ) [AIO66373.1]
GH92 (1): DM82_3792 [AIO71018.1]
GH102 (1): DM82_2723 [AIO67077.1]
GH103 (1): DM82_2131 (MltB) [AIO65667.1]
GH176 (1): DM82_4732 [AIO70000.1]
GHnc (4): DM82_5833 [AIO70398.1]; DM82_3163 [AIO68066.1]; DM82_2978 (RlpA) [AIO64799.1]; DM82_1582 [AIO66522.1]
GT1 (2): DM82_5539 [AIO70881.1]; DM82_4639 [AIO68731.1]
GT2 (17): DM82_2330 [AIO67709.1]; DM82_2340 [AIO66922.1]; DM82_4831 [AIO69675.1]; DM82_4503 [AIO68910.1]; DM82_2339 [AIO65603.1]; DM82_6312 [AIO70785.1]; DM82_4507 [AIO70400.1]; DM82_1806 [AIO68321.1]; DM82_6105 [AIO69522.1]; DM82_4124 [AIO68608.1]; DM82_1541 [AIO68039.1]; DM82_4150 (fragment) [AIO69430.1]; DM82_5537 [AIO70043.1]; DM82_549 [AIO66139.1]; DM82_5706 (BcsA) [AIO69558.1]; DM82_2337 [AIO65840.1]; DM82_745 [AIO67964.1]
GT2+GT2 (1): DM82_2338 [AIO65488.1]
GT2+GT25 (1): DM82_3899 [AIO70472.1]
GT4 (18): DM82_6102 [AIO69366.1]; DM82_1573 [AIO65917.1]; DM82_2467 [AIO66738.1]; DM82_3016 [AIO65477.1]; DM82_2442 [AIO68372.1]; DM82_547 [AIO65590.1]; DM82_603 [AIO67750.1]; DM82_30 [AIO65157.1]; DM82_2468 [AIO67070.1]; DM82_2023 [AIO65371.1]; DM82_2331 [AIO65924.1]; DM82_2471 [AIO65931.1]; DM82_47 [AIO68312.1]; DM82_2475 [AIO65871.1]; DM82_33 [AIO65330.1]; DM82_6101 [AIO70998.1]; DM82_4922 [AIO68686.1]; DM82_544 [AIO68355.1]
GT9 (5): DM82_4504 [AIO70771.1]; DM82_548 (RfaQ) [AIO66721.1]; DM82_184 (RfaF) [AIO66561.1]; DM82_2214 (RfaC) [AIO67835.1]; DM82_2327 (RfaC) [AIO68017.1]
GT19 (1): DM82_1730 (LpxB) [AIO65335.1]
GT20 (2): DM82_475 (OtsA) [AIO65712.1]; DM82_2025 (OtsA) [AIO66397.1]
GT21 (2): DM82_3505 [AIO67705.1]; DM82_2013 [AIO66332.1]
GT28 (1): DM82_2692 (MurG) [AIO67692.1]
GT30 (1): DM82_2325 [AIO68333.1]
GT32 (1): DM82_1689 [AIO65050.1]
GT51 (7): DM82_4994 (PbpC) [AIO68963.1]; DM82_2875 [AIO68207.1]; DM82_1655 [AIO67135.1]; DM82_2638 (MtgA) [AIO65497.1]; DM82_4243 [AIO69953.1]; DM82_5411 (MrcA) [AIO69592.1]; DM82_4031 [AIO70235.1]
GT83 (1): DM82_1538 [AIO66189.1]
GT84+GH189+GH94 (1): DM82_5675 [AIO69325.1]
GT104 (1): DM82_2041 [AIO66510.1]
GT107+GT107 (1): DM82_2476 [AIO66999.1]
GT112 (1): DM82_5803 (TibC) [AIO69222.1]
GT119 (2): DM82_2694 (FtsW) [AIO66271.1]; DM82_3367 (MrdB) [AIO67584.1]
GT121 (1): DM82_546 [AIO64822.1]
GTnc (3): DM82_6104 [AIO69279.1]; DM82_2443 [AIO66207.1]; DM82_4505 [AIO71045.1]
CE4 (1): DM82_1670 [AIO65761.1]
CE9 (1): DM82_3710 (NagA) [AIO68431.1]
CE11 (2): DM82_2685 (LpxC) [AIO65729.1]; DM82_2459 [AIO65920.1]
AA10 (2): DM82_3037 [AIO65046.1]; DM82_4596 [AIO70373.1]
CBM13+CBM13+AA5 (1): DM82_5775 [AIO69482.1]
CBM50 (5): DM82_822 [AIO66794.1]; DM82_1568 [AIO66462.1]; DM82_1501 [AIO67702.1]; DM82_5115 [AIO69315.1]; DM82_5993 [AIO68829.1]
CBM92 (1): DM82_3345 (fragment) [AIO66548.1]

This is Burkholderia oklahomensis EO147.